Ascorbate and aldarate metabolism - Thermoanaerobacterium thermosaccharolyticum DSM 571
KEGG pathway ttm00053
Organism: Thermoanaerobacterium thermosaccharolyticum DSM 571 (Prokaryotes > Bacteria > Clostridia > Thermoanaerobacterium)
The steps and any description are KEGG's general ones. This genome's genes are matched to them by orthology.
Class: Metabolism > Carbohydrate metabolism

Reactions:
- L-Xylulose 5-phosphate => L-Ribulose 5-phosphate. L-Ribulose 5-phosphate <=> L-Xylulose 5-phosphate (R03244, EC 5.1.3.22). Catalysed by L-ribulose-5-phosphate 3-epimerase: Tthe_2393.
- L-Ribulose 5-phosphate <=> D-Xylulose 5-phosphate (R05850, EC 5.1.3.4). Catalysed by L-ribulose-5-phosphate 4-epimerase: Tthe_0668.
